Methane metabolism - Campylobacter curvus
KEGG pathway ccv00680
Organism: Campylobacter curvus (Prokaryotes > Bacteria > Campylobacterota > Campylobacter)
Projected from a reference pathway through KEGG orthologs, so not all of it need apply to this organism.
Class: Metabolism > Energy metabolism

[Serine biosynthesis, glycerate-3P => serine (module M00020, complete in this genome)]
Step 1: 3-Phospho-D-glycerate => 3-Phosphonooxypyruvate. 3-Phospho-D-glycerate + NAD+ <=> 3-Phosphonooxypyruvate + NADH + H+ (R01513, EC 1.1.1.95). Catalysed by D-3-phosphoglycerate dehydrogenase / 2-oxoglutarate reductase: serA (CCV52592_0512).
Step 2: 3-Phosphonooxypyruvate => O-Phospho-L-serine. O-Phospho-L-serine + 2-Oxoglutarate <=> 3-Phosphonooxypyruvate + L-Glutamate (R04173, EC 2.6.1.52). Catalysed by phosphoserine aminotransferase: serC (CCV52592_1676).
Step 3: O-Phospho-L-serine => L-Serine. O-Phospho-L-serine + H2O <=> L-Serine + Orthophosphate (R00582, EC 3.1.3.3). Catalysed by phosphoserine phosphatase: serB (CCV52592_1659).

[Formaldehyde assimilation, xylulose monophosphate pathway (module M00344, partly present)]
Step 1: Formaldehyde => Glycerone. Reaction R01440. No gene is listed for this step.
Step 2: Glycerone => Glycerone phosphate. Reaction R01011. No gene is listed for this step.
Step 3: Glycerone phosphate <=> D-Fructose 1,6-bisphosphate. D-Fructose 1,6-bisphosphate <=> Glycerone phosphate + D-Glyceraldehyde 3-phosphate (R01068, EC 4.1.2.13). Catalysed by fructose-bisphosphate aldolase, class II: fbaA (CCV52592_0113).
Step 4: D-Fructose 1,6-bisphosphate => D-Fructose 6-phosphate. D-Fructose 1,6-bisphosphate + H2O <=> D-Fructose 6-phosphate + Orthophosphate (R00762, EC 3.1.3.11). Catalysed by fructose-1,6-bisphosphatase I: fbp (CCV52592_0443).

[Further reactions]
Glycine => L-Serine. 5,10-Methylenetetrahydrofolate + Glycine + H2O <=> Tetrahydrofolate + L-Serine (R00945, EC 2.1.2.1). Catalysed by glycine hydroxymethyltransferase: glyA (CCV52592_1350).
2-Phospho-D-glycerate <=> Phosphoenolpyruvate. 2-Phospho-D-glycerate <=> Phosphoenolpyruvate + H2O (R00658, EC 4.2.1.11). Catalysed by enolase 1/2/3: eno (CCV52592_0615).
Oxaloacetate => (S)-Malate. (S)-Malate + NAD+ <=> Oxaloacetate + NADH + H+ (R00342, EC 1.1.1.37). Catalysed by malate dehydrogenase: mdh (CCV52592_1883).
Acetate <=> Acetyl phosphate. ATP + Acetate <=> ADP + Acetyl phosphate (R00315, EC 2.7.2.1). Catalysed by acetate kinase: ackA (CCV52592_1158).
Acetyl phosphate <=> Acetyl-CoA. Acetyl-CoA + Orthophosphate <=> CoA + Acetyl phosphate (R00230, EC 2.3.1.8). Catalysed by phosphate acetyltransferase: pta (CCV52592_1159).
(2R)-3-Sulfolactate => 3-Sulfopyruvate. (2R)-3-Sulfolactate + NAD+ <=> 3-Sulfopyruvate + NADH + H+ (R07136, EC 1.1.1.37). Catalysed by malate dehydrogenase: mdh.
CO2 <=> CO. CO + H2O + 2 Oxidized ferredoxin <=> CO2 + 2 Reduced ferredoxin + 2 H+ (R07157, EC 1.2.7.4). Catalysed by anaerobic carbon-monoxide dehydrogenase catalytic subunit: codH (CCV52592_1131).
L-Serine => 5,10-Methylenetetrahydromethanopterin. L-Serine + 5,6,7,8-Tetrahydromethanopterin <=> 5,10-Methylenetetrahydromethanopterin + Glycine + H2O (R09099, EC 2.1.2.1). Catalysed by glycine hydroxymethyltransferase: glyA.
2-Phospho-D-glycerate <=> 3-Phospho-D-glycerate (R01518, EC 5.4.2.12). Catalysed by 2,3-bisphosphoglycerate-independent phosphoglycerate mutase: pgm (CCV52592_1044).
Formate => CO2. Formate + NAD+ <=> H+ + CO2 + NADH (R00519, EC 1.17.1.9). Catalysed by formate dehydrogenase major subunit: fdhF (CCV52592_0534); formate dehydrogenase iron-sulfur subunit: fdhG (CCV52592_0533); formate dehydrogenase subunit gamma: fdhC (CCV52592_1778).
Trimethylamine N-oxide => Trimethylamine. Trimethylamine + 2 Ferricytochrome c + H2O <=> Trimethylamine N-oxide + 2 Ferrocytochrome c + 2 H+ (R02560, EC 1.7.2.3). Catalysed by trimethylamine-N-oxide reductase (cytochrome c): CCV52592_0391, CCV52592_0392, CCV52592_0394, CCV52592_0848, CCV52592_2044.

[Modules complete in this genome]
Serine biosynthesis, glycerate-3P => serine (M00020)
